MapMan bin: Coenzyme metabolism > chlorophyll metabolism > chlorophyll homeostasis
Species: Erigeron canadensis
Database: MapMan bin assignment (PLAZA 5.0)
Identifier: 7.13.3
Parent bin: Coenzyme metabolism > chlorophyll metabolism
Child terms with annotated genes: Coenzyme metabolism > chlorophyll metabolism > chlorophyll homeostasis > regulatory factor (BCM) (2)

Coenzyme metabolism > chlorophyll metabolism > chlorophyll homeostasis > regulatory factor (BCM) (2):
ECA240G4620, ECA246G0968
